Protein biosynthesis > translation initiation > Pre-Initiation Complex (PIC) module > eIF2 Met-tRNA binding factor activity > eIF2-alpha kinase (GCN2)
Saccharum spontaneum, MapMan bin assignment (PLAZA 5.0)

Identifier: 17.4.1.2.5
Parent bin: Protein biosynthesis > translation initiation > Pre-Initiation Complex (PIC) module > eIF2 Met-tRNA binding factor activity

Genes assigned to this bin (8):
- Sspon.04G0035170-1D
- Sspon.05G0007680-1A
- Sspon.05G0007680-2C
- Sspon.05G0024850-1B
- Sspon.05G0024850-1P
- Sspon.05G0024850-2D
- Sspon.05G0024860-1B
- Sspon.05G0024860-2D
